L-homocysteine biosynthesis in Tindallia magadiensis

Class: Amino-acid biosynthesis. Proteins placed by automatic annotation (unreviewed entries).

Sub-pathway: L-homocysteine from S-adenosyl-L-homocysteine
Step 1 of 1: adenosylhomocysteinase (EC 3.13.2.1). Genes: ahcY (SAMN05192551_103170, A0A1I3D6J4)
  S-adenosyl-L-homocysteine + H2O = L-homocysteine + adenosine [RHEA:21708]
